A KEGG organism pathway
Organism: Burkholderia pseudomultivorans (Prokaryotes > Bacteria > Betaproteobacteria > Burkholderia)
Projected from a reference pathway through KEGG orthologs, so not all of it need apply to this organism.

Genes
WS57_34110: flagellar hook-basal body protein FliE [K02408]
WS57_34115: flagellar M-ring protein FliF [K02409]
fliG (WS57_34120): flagellar motor switch protein G [K02410]
WS57_34125: flagellar assembly protein FliH [K02411]
WS57_34130: flagellar protein export ATPase FliI [K02412; EC 7.4.2.8]
WS57_34135: flagellar export protein FliJ [K02413]
WS57_34140: flagellar hook-length control protein [K02414]
WS57_13210: flagellar basal body-associated protein FliL [K02415]
fliM (WS57_13205): flagellar motor switch protein FliM [K02416]
WS57_13200: flagellar motor switch protein FliN [K02417]
WS57_13195: flagellar biosynthesis protein FliO [K02418]
fliP (WS57_13190): flagellar biosynthesis protein flip [K02419]
WS57_13185: flagellar biosynthetic protein FliQ [K02420]
WS57_13180: flagellar biosynthetic protein FliR [K02421]
WS57_13880: flagellar biosynthesis protein FlhA [K02400]
WS57_13875: flagellar biosynthetic protein FlhB [K02401]
WS57_33925: flagellar biosynthesis protein FlgA [K02386]
flgB (WS57_33920): flagellar biosynthesis protein FlgB [K02387]
flgC (WS57_33915): flagellar basal-body rod protein FlgC [K02388]
WS57_33910: flagellar biosynthesis protein FlgD [K02389]
flgE (WS57_33905): flagellar biosynthesis protein FlgE [K02390]
flgF (WS57_33900): flagellar biosynthesis protein FlgF [K02391]
flgG (WS57_33895): flagellar basal-body rod protein FlgG [K02392]
WS57_33890: flagellar biosynthesis protein FlgH [K02393]
WS57_33885: flagellar biosynthesis protein FlgI [K02394]
flgJ (WS57_33880): flagellar biosynthesis protein FlgJ [K02395]
flgK (WS57_33870): flagellar biosynthesis protein FlgK [K02396]
flgL (WS57_33865): flagellar biosynthesis protein FlgL [K02397]
WS57_13750: flagellin [K02406]
WS57_13745: flagellar hook protein FliD [K02407]
WS57_34105: flagellar protein FliS [K02422]
WS57_13740: flagellar protein FliT [K02423]
WS57_34100: flagellar biosynthesis protein FliT [K02423]
WS57_10160: flagellar motor protein MotA [K02556]
WS57_13810: flagellar motor stator protein MotA [K02556]
WS57_10155: motility protein B [K02557]
WS57_13815: flagellar motor protein MotB [K02557]
WS57_33930: flagellar biosynthesis anti-sigma factor FlgM [K02398]
WS57_33935: flagellar biosynthesis protein FlgN [K02399]
WS57_03805: cysteine ABC transporter substrate-binding protein [K02424]
WS57_19780: cysteine ABC transporter substrate-binding protein [K02424]
WS57_26280: cysteine ABC transporter substrate-binding protein [K02424]
WS57_02255: hypothetical protein [K03086]
WS57_07735: RNA polymerase subunit sigma-70 [K03086]
WS57_09465: RNA polymerase subunit sigma [K03086]
WS57_13800: transcriptional regulator [K02403]
WS57_16350: flagellar transcriptional regulator FlhD [K02403]
WS57_16385: flagellar transcriptional regulator FlhD [K02403]
WS57_13805: transcriptional regulator [K02402]
WS57_15595: RNA polymerase sigma-54 factor [K03092]
WS57_32710: RNA polymerase sigma-54 factor [K03092]
WS57_13895: RNA polymerase subunit sigma-70 [K02405]

The pathway described above: Flagellar assembly - Burkholderia pseudomultivorans
KEGG pathway bpsl02040
Class: Cellular Processes > Cell motility
